XMP biosynthesis via de novo pathway in Pseudoduganella namucuonensis

Class: Purine metabolism. Proteins placed by automatic annotation (unreviewed entries).

Sub-pathway: XMP from IMP
Step 1 of 1: IMP dehydrogenase (EC 1.1.1.205). Genes: guaB (SAMN05216552_105037, A0A1I7M2Z7)
  IMP + NAD(+) + H2O = XMP + NADH + H(+) [RHEA:11708]
